Pathway: Cobalamin transport and metabolism - Tachyglossus aculeatus (Australian echidna)
KEGG pathway tacu04980
Organism: Tachyglossus aculeatus (Australian echidna) (Eukaryotes > Animals > Mammals > Monotremata)
Projected from a reference pathway through KEGG orthologs, so not all of it need apply to this organism.
Only part of this genome's gene assignments is listed here.
Class: Organismal Systems > Digestive system

## Interactions and regulation (reference wiring, genes placed by orthology)
Key: -> activation, -| inhibition, => induced expression, =| repressed expression, --- binding, -+- dissociation, ..> indirect effect, -/- lost interaction, ... state change.
TCN1 --- Cyanocobalamin/Methylcobalamin/Cobamide coenzyme
ZNF76/ZNF143 --- HCFC1
ZNF76/ZNF143 is linked to THAP11/119946742 [THAP11] (relation type not given)
HCFC1 => MMACHC
MMAB -> Cob(II)alamin (binding/association)
Cobamide coenzyme -> MMUT
Cobamide coenzyme --- MMAA
MMAA --- MMUT
CBLIF --- Cyanocobalamin/Methylcobalamin/Cobamide coenzyme
TCN2 --- Cyanocobalamin/Methylcobalamin/Cobamide coenzyme
TCN2 --- CD320
CD320 --- TCN2
TCN2 -+- Cyanocobalamin/Methylcobalamin/Cobamide coenzyme
Hydroxocobalamin/Cyanocobalamin/Methylcobalamin -> MMACHC (binding/association)
Cob(II)alamin --- MMADHC
Cob(II)alamin -> MMADHC (binding/association)
MMADHC ... Cob(II)alamin

## Genes
MTR (119940749): 5-methyltetrahydrofolate--homocysteine methyltransferase [K00548; EC 2.1.1.13]
MMAB (119941855): cob(I)alamin adenosyltransferase [K00798; EC 2.5.1.17]
MMUT (119932479): methylmalonyl-CoA mutase [K01847; EC 5.4.99.2]
ABCD4 (119944604): ATP-binding cassette, subfamily D (ALD), member 4 [K05678; EC 7.6.2.8]
CD320 (119949959): CD320 antigen [K06734]
MMAA (119935872): GTPase [K07588; EC 3.6.5.-]
PRDX1 (119940400): peroxiredoxin 1 [K13279; EC 1.11.1.24]
CBLIF (119944114): gastric intrinsic factor [K14615]
LMBRD1 (119924072): LMBR1 domain-containing protein 1 [K14617]
MMACHC (119940253): cyanocobalamin reductase (cyanide-eliminating) / alkylcobalamin dealkylase [K14618; EC 1.16.1.6, 2.5.1.151]
TCN2 (119942825): transcobalamin-2 [K14619]
HCFC1 (119929555): host cell factor 1 [K14966]
ZNF76 (119930548): (RefSeq) zinc finger protein 76 [K20828]
ZNF143 (119943822): (RefSeq) zinc finger protein 143 isoform X1 [K20828]
119946742: THAP domain-containing protein 11 [K23211]
THAP11 (119950549): THAP domain-containing protein 11 [K23211]
TCN1 (119943806): transcobalamin-1 [K25741]
MMADHC (119932350): cobalamin trafficking protein CblD [K26006]
